A KEGG organism pathway
Organism: Burkholderia semiarida (Prokaryotes > Bacteria > Betaproteobacteria > Burkholderia)
Genes are placed on KEGG's reference pathway by orthology. The organism may not use every step.
Only part of this genome's gene assignments is listed here.

[Interactions and regulation (reference wiring, genes placed by orthology)]
* moaD binds moeB.

[Genes]
* mnmA (R0290_03340): tRNA-uridine 2-sulfurtransferase [K00566; EC 2.8.1.13]
* R0290_24190: sulfurtransferase [K01011; EC 2.8.1.1, 2.8.1.2]
* thiS (R0290_00875): sulfur carrier protein [K03154]
* moaD (R0290_28785): molybdopterin converting factor subunit 1 [K03636]
* moaC (R0290_13540): cyclic pyranopterin monophosphate synthase [K03637; EC 4.6.1.17]
* moaA (R0290_05360): GTP 3',8-cyclase [K03639; EC 4.1.99.22]
* moaA (R0290_28775): GTP 3',8-cyclase [K03639; EC 4.1.99.22]
* mog (R0290_05195): molybdopterin adenylyltransferase [K03831; EC 2.7.7.75]
* moeB (R0290_14780): molybdopterin-synthase adenylyltransferase [K21029; EC 2.7.7.80]

This pathway is Sulfur relay system - Burkholderia semiarida.
KEGG pathway bser04122
Class: Genetic Information Processing > Folding, sorting and degradation

Ubiquitin and ubiquitin-like proteins (Ubls) are signalling messengers that control many cellular functions, such as cell proliferation, apoptosis, and DNA repair. It is suggested that Ub-protein modification evolved from prokaryotic sulfurtransfer systems. Molybdenum cofactor (Moco) and thiamin are sulfur-containing cofactors whose biosynthesis includes a key sulfur transfer step that uses unique sulfur carrier proteins, MoaD and ThiS. Ubiquitin, MoaD, and ThiS are all structurally related proteins whose C-termini are activated through adenylation by homologous E1-like enzymes. s2T biosynthesis may share similar chemistry with Moco and thiamin synthesis. In Saccharomyces cerevisiae, Urm1 and Uba4 function as part of a ubl protein conjugation system, though they have sequence homology to bacterial sulfur-transfer enzymes and the ability to function in sulfur transfer.
